Clusters of the STRING functional association network
Organism: Faecalicatena contorta

Mixed, incl. Transcription regulator HTH, GntR, and Organic phosphonate metabolic process: treR_1, ybjJ, CUN82890.1, yvoA_1, yurK, CUN85335.1, ydfH_1, fucP, allR, lutR_1, siaT_1, CUO21894.1, siaT_2, CUO27019.1, nhoA_1, CUO38400.1, lutR_2, CUO40597.1, tabA_1, CUO40642.1, CUO40669.1, CUO40694.1, dapA_2, iclR, ydfH_2, ydfH_3, siaT_3, yiaM, dctP, frlR_1, treR_2, lutR_3, CUO66813.1, CUO66859.1, lutR_4, CUO71280.1, CUO71845.1, nhoA_2, yvoA_3, CUO81082.1, phnH, CUO81140.1, CUO81164.1, gsiA_3, CUO81215.1, glnQ_1, CUO81258.1, gntT, kdgR_2, yagE, tabA_2, pdhR_1, frlR_2, csiR, pdhR_2
Transcription regulator HTH, GntR, and Organic phosphonate metabolic process: treR_1, yvoA_1, yurK, ydfH_1, allR, lutR_1, siaT_1, CUO21894.1, siaT_2, lutR_2, CUO40597.1, tabA_1, CUO40642.1, CUO40669.1, CUO40694.1, dapA_2, iclR, ydfH_2, ydfH_3, siaT_3, yiaM, dctP, frlR_1, treR_2, lutR_3, lutR_4, yvoA_3, CUO81082.1, phnH, CUO81140.1, CUO81164.1, gsiA_3, CUO81215.1, glnQ_1, CUO81258.1, pdhR_1, frlR_2, csiR, pdhR_2
Mixed, incl. Oxidoreductase activity, acting on CH or CH2 groups, NAD or NADP as acceptor, and Peptidase dimerisation domain: CUO20880.1, mop, CUO21005.1, CUO21042.1, gltD_2, ssnA, CUO21186.1, dpaL, dapE_1, cutS_1, ndhF, hcrA_1, CUO21610.1, adeC_1, argE, CUP09978.1, hcrA_2, cutS_2, CUP14323.1
Mixed, incl. GntR, C-terminal, and TRAP transporter solute receptor DctP: ydfH_1, allR, lutR_1, siaT_1, CUO21894.1, siaT_2, lutR_2, CUO40597.1, tabA_1, CUO40642.1, CUO40669.1, CUO40694.1, dapA_2, iclR, ydfH_2, ydfH_3, siaT_3, yiaM, dctP, lutR_3, lutR_4, pdhR_1, csiR, pdhR_2
GntR, C-terminal, and TRAP transporter solute receptor DctP: ydfH_1, allR, lutR_1, siaT_1, CUO21894.1, siaT_2, lutR_2, ydfH_2, ydfH_3, siaT_3, yiaM, dctP, lutR_3, lutR_4, pdhR_1, csiR, pdhR_2
GntR, C-terminal: ydfH_1, allR, lutR_1, lutR_2, ydfH_2, ydfH_3, lutR_3, lutR_4, pdhR_1, csiR, pdhR_2
GntR, C-terminal: lutR_1, lutR_2, ydfH_2, ydfH_3, pdhR_1, pdhR_2
Oxidoreductase activity, acting on CH or CH2 groups, NAD or NADP as acceptor, and Molybdopterin dehydrogenase, FAD-binding: CUO20880.1, CUO21005.1, CUO21042.1, cutS_1, ndhF, hcrA_1, CUO21610.1, adeC_1, CUP09978.1, hcrA_2, cutS_2, CUP14323.1
TRAP transporter solute receptor DctP, and TRAP transporter large membrane protein DctM: siaT_1, CUO21894.1, siaT_2, siaT_3, yiaM, dctP
Alkaloid catabolic process, and Hypoxanthine metabolic process: cutS_1, ndhF, hcrA_1, CUP09978.1, hcrA_2, cutS_2, CUP14323.1
Mixed, incl. YhcH/YjgK/YiaL, and Receptor: tabA_1, CUO40642.1, CUO40669.1, CUO40694.1, dapA_2
Organic phosphonate metabolic process, and UbiC transcription regulator-associated: treR_1, yvoA_1, yurK, frlR_1, treR_2, yvoA_3, CUO81082.1, phnH, CUO81140.1, CUO81164.1, gsiA_3, CUO81215.1, glnQ_1, CUO81258.1, frlR_2
Organic phosphonate metabolic process: CUO81082.1, phnH, CUO81140.1, CUO81164.1, gsiA_3, glnQ_1
UbiC transcription regulator-associated: treR_1, yvoA_1, yurK, frlR_1, treR_2, frlR_2
Mixed, incl. Major facilitator superfamily, and N-acetyltransferase: ybjJ, CUN82890.1, CUN85335.1, fucP, CUO27019.1, nhoA_1, CUO38400.1, CUO66813.1, CUO66859.1, CUO71280.1, CUO71845.1, nhoA_2, gntT, kdgR_2, yagE, tabA_2
Mixed, incl. Major facilitator superfamily, and YhcH/YjgK/YiaL: ybjJ, fucP, CUO27019.1, CUO38400.1, gntT, kdgR_2, yagE, tabA_2
2-amino-3-carboxymuconate-6-semialdehyde decarboxylase, and N-acetyltransferase: CUN82890.1, CUN85335.1, CUO71280.1, CUO71845.1, nhoA_2
Mixed, incl. Deoxyribonucleotide catabolic process, and Alanine racemase, N-terminal: yhfW, CUN77581.1, CUN77617.1, php, CUN77705.1, CUN77753.1, CUN77788.1, CUN77821.1, CUN77855.1, CUN84969.1, deoC2, CUN85233.1, sigV_2, CUO87608.1
Mixed, incl. Phosphopentomutase, and Alanine racemase, N-terminal: yhfW, CUN77581.1, CUN77617.1, php, CUN77705.1, CUN77753.1
Mixed, incl. Methanogenesis, and DeoC/FbaB/LacD aldolase: CUN84969.1, deoC2, CUN85233.1, sigV_2, CUO87608.1
Mixed, incl. PucR C-terminal helix-turn-helix domain superfamily, and Aminobenzoate degradation: CUN64061.1, CUN64098.1, codB_1, CUN64236.1, CUN64261.1, lgt, CUN94153.1, CUN94185.1, CUN94223.1, CUN94251.1, CUN94303.1, CUN94354.1, crnA_1, codB_2, CUN95401.1, CUO28567.1, CUO28598.1, pad1_1, bsdC_1, CUO40001.1, CUO40034.1, CUO40073.1, codB_4, CUO40137.1, hprK, gltP_1, CUO57297.1, yfnB, cdaR_2, CUO62528.1, CUO68571.1, pdaA_1, CUO68619.1, cdaR_3, CUO71021.1, pad1_2, ydcO, bsdC_2, cdaR_4, cdaR_5, codB_5, CUO94945.1, CUO95591.1, cdaR_6, CUP12097.1, CUP12121.1, CUP12157.1, CUP12229.1, CUP12243.1, cdaR_7, bsdC_3, bsdD, ybhI, pad1_3, CUP32900.1
Mixed, incl. PucR C-terminal helix-turn-helix domain superfamily, and Cytosine permease: CUN64061.1, CUN64098.1, codB_1, CUN64236.1, CUN64261.1, lgt, CUN94153.1, CUN94185.1, CUN94223.1, CUN94251.1, CUN94303.1, CUN94354.1, crnA_1, codB_2, CUN95401.1, CUO40001.1, CUO40034.1, CUO40073.1, codB_4, CUO40137.1, hprK, gltP_1, CUO57297.1, yfnB, cdaR_2, CUO62528.1, CUO68571.1, pdaA_1, CUO68619.1, cdaR_3, cdaR_4, cdaR_5, codB_5, CUO94945.1, CUO95591.1, cdaR_6, CUP12097.1, CUP12121.1, CUP12157.1, CUP12229.1, CUP12243.1, cdaR_7
Mixed, incl. Oxoprolinase family, and Racemase activity, acting on amino acids and derivatives: CUN64061.1, CUN64098.1, codB_1, CUN64236.1, CUN64261.1, CUN94153.1, CUN94185.1, CUN94223.1, CUN94251.1, CUN94303.1, CUO40001.1, CUO40034.1, CUO40073.1, codB_4, CUO40137.1, codB_5, CUO94945.1, CUP12097.1, CUP12121.1, CUP12229.1, CUP12243.1
Mixed, incl. AroM protein, and Peptide transport: CUN64061.1, CUN64098.1, CUN64236.1, CUN64261.1, CUN94153.1, CUN94185.1, CUN94223.1, CUN94251.1, CUN94303.1, CUO94945.1, CUP12097.1, CUP12121.1, CUP12229.1, CUP12243.1
Mixed, incl. Protein of unknown function DUF1177, and AroM protein: CUN94153.1, CUN94185.1, CUN94223.1, CUN94251.1, CUN94303.1
Mixed, incl. Peptidase M29, and Protein of unknown function DUF1177: CUO94945.1, CUP12097.1, CUP12121.1, CUP12229.1, CUP12243.1
Oxoprolinase family, and Cytosine transport: CUO40001.1, CUO40034.1, CUO40073.1, codB_4, CUO40137.1
Mixed, incl. PucR C-terminal helix-turn-helix domain superfamily, and Transcriptional regulator C-terminal region: lgt, CUN94354.1, hprK, gltP_1, CUO57297.1, yfnB, cdaR_2, CUO68571.1, pdaA_1, CUO68619.1, cdaR_3, cdaR_4, cdaR_5, CUO95591.1, cdaR_6, CUP12157.1, cdaR_7
PucR C-terminal helix-turn-helix domain: CUN94354.1, cdaR_3, cdaR_5, CUO95591.1, cdaR_6, CUP12157.1, cdaR_7
Mixed, incl. Transcriptional regulator C-terminal region, and Serine/threonine-protein kinase: lgt, hprK, CUO68571.1, pdaA_1, CUO68619.1, cdaR_4
Aminobenzoate degradation, and UbiD decarboxylyase family: CUO28567.1, CUO28598.1, pad1_1, bsdC_1, CUO71021.1, pad1_2, ydcO, bsdC_2, bsdC_3, bsdD, ybhI, pad1_3, CUP32900.1
Aminobenzoate degradation, and UbiD decarboxylyase family: CUO28567.1, CUO28598.1, pad1_1, bsdC_1, CUO71021.1, pad1_2, ydcO, bsdC_2
Aminobenzoate degradation, and Citrate transporter: bsdC_3, bsdD, ybhI, pad1_3, CUP32900.1
Mixed, incl. Symporter activity, and Na+/H+ antiporter family: CUN71979.1, mleN, CUN72068.1, yjhP, CUN91755.1, CUN91801.1, pcp, CUO01307.1, CUO01339.1, CUO01379.1, CUO09895.1, CUO09921.1, CUO28808.1, CUO38008.1, CUO41307.1, ydhF, CUO68730.1, CUO69435.1, CUO69452.1, CUO69477.1, CUO76492.1, CUO76519.1, gltP_2, lrpC_2, CUO83517.1, CUP03185.1, CUP04591.1, CUP04616.1, CUP04634.1, CUP08085.1, CUP08122.1, CUP09957.1, CUP11664.1, CUP11689.1, macB_11, CUP11740.1, CUP11813.1, dgt_3, clcA_2, CUP37588.1, CUP39843.1
Mixed, incl. Symport, and Na+/H+ antiporter family: CUN71979.1, mleN, CUN72068.1, pcp, CUO01307.1, CUO01339.1, CUO01379.1, CUO09895.1, CUO09921.1, ydhF, CUO68730.1, lrpC_2, CUO83517.1, CUP03185.1, CUP04591.1, CUP04616.1, CUP04634.1, CUP08085.1, CUP08122.1, CUP09957.1, CUP11664.1, CUP11689.1, macB_11, CUP11740.1, CUP11813.1, clcA_2, CUP37588.1
Mixed, incl. Sodium:neurotransmitter symporter, and Na+/H+ antiporter family: CUN71979.1, mleN, CUN72068.1, CUO09895.1, CUO09921.1, ydhF, CUO68730.1, CUP03185.1, CUP04591.1, CUP04616.1, CUP04634.1, CUP09957.1, CUP11664.1, CUP11689.1, macB_11, CUP11740.1, CUP11813.1
Mixed, incl. Sodium:neurotransmitter symporter, and Na+/H+ antiporter family: CUN71979.1, mleN, CUN72068.1, CUO09895.1, CUO09921.1, CUP03185.1, CUP04591.1, CUP04616.1, CUP04634.1, CUP09957.1
Sodium:neurotransmitter symporter, and Sodium:dicarboxylate symporter: CUP03185.1, CUP04591.1, CUP04616.1, CUP04634.1, CUP09957.1
Mixed, incl. Regulation of proteolysis, and 2Fe-2S ferredoxin, iron-sulphur binding site: mop, gltD_2, ssnA, CUO21186.1, dapE_1
Mixed, incl. Membrane component of ABC transporter, predicted, and Alanine transport: CUP11664.1, CUP11689.1, macB_11, CUP11740.1, CUP11813.1
